EPHA3
Organism: Pan troglodytes

Ligands in cell-cell communication lists:
ADAM10: listed by ConnectomeDB2025; inferred from the human pair; PMID 16239146, 19823572
EFNA1: listed by ConnectomeDB2025; inferred from the human pair; PMID 22568954
EFNA2: listed by ConnectomeDB2025; inferred from the human pair; PMID 22568954, 9751130
EFNA3: listed by ConnectomeDB2025; inferred from the human pair; PMID 22568954, 24348920
EFNA4: listed by ConnectomeDB2025; inferred from the human pair; PMID 22568954, 8755474
EFNA5: listed by ConnectomeDB2025; inferred from the human pair; PMID 20697431, 22568954, 25993310, 9245480, 9751130
EFNB2: listed by ConnectomeDB2025; inferred from the human pair; PMID 8559144